Nitrogen metabolism - Loigolactobacillus backii
KEGG pathway lbt00910
Organism: Loigolactobacillus backii (Prokaryotes > Bacteria > Bacilli > Loigolactobacillus)
The steps and any description are KEGG's general ones. This genome's genes are matched to them by orthology.
Class: Metabolism > Energy metabolism

## Reactions
- Ammonia => L-Glutamine. ATP + L-Glutamate + Ammonia <=> ADP + Orthophosphate + L-Glutamine (R00253, EC 6.3.1.2). Catalysed by glutamine synthetase: AYR52_03215.
- L-Glutamate <=> Ammonia. L-Glutamate + NADP+ + H2O <=> 2-Oxoglutarate + Ammonia + NADPH + H+ (R00248, EC 1.4.1.4). Catalysed by glutamate dehydrogenase (NADP+): AYR52_01065.
- CO2 => HCO3-. HCO3- + H+ <=> CO2 + H2O (R10092, EC 4.2.1.1). Catalysed by carbonic anhydrase: AYR52_09510.
